Coenzyme metabolism > tetrapyrrol biosynthesis > siroheme biosynthesis > uroporphyrinogen III methyltransferase
Tarenaya hassleriana, MapMan bin assignment (PLAZA 5.0)

Identifier: 7.12.3.1
Parent bin: Coenzyme metabolism > tetrapyrrol biosynthesis > siroheme biosynthesis

Genes assigned to this bin (1):
- THA.LOC104819056
